Organism: Actinopolyspora lacussalsi subsp. righensis. Proteins placed by automatic annotation (unreviewed entries).

Sub-pathway: L-threonine from L-aspartate
Step 1 of 5: aspartate kinase (EC 2.7.2.4). Genes: SAMN04487904_112122 (A0A1I7BRQ6)
  L-aspartate + ATP = 4-phospho-L-aspartate + ADP [RHEA:23776]
Step 2 of 5: aspartate-semialdehyde dehydrogenase (EC 1.2.1.11). Genes: asd (SAMN04487904_112121, A0A1I7BRR1)
  L-aspartate 4-semialdehyde + phosphate + NADP(+) = 4-phospho-L-aspartate + NADPH + H(+) [RHEA:24284]
Step 3 of 5: homoserine dehydrogenase (EC 1.1.1.3). Genes: SAMN04487904_103338 (A0A1I6YXK9)
  L-homoserine + NAD(+) = L-aspartate 4-semialdehyde + NADH + H(+) [RHEA:15757]
  L-homoserine + NADP(+) = L-aspartate 4-semialdehyde + NADPH + H(+) [RHEA:15761]
Step 4 of 5: homoserine kinase (EC 2.7.1.39). Genes: thrB (SAMN04487904_103336, A0A1I6YWV8)
  L-homoserine + ATP = O-phospho-L-homoserine + ADP + H(+) [RHEA:13985]
Step 5 of 5: threonine synthase (EC 4.2.3.1). Genes: SAMN04487904_103337 (A0A1I6YX67)
  O-phospho-L-homoserine + H2O = L-threonine + phosphate [RHEA:10840]

Pathway: L-threonine biosynthesis (amino-acid biosynthesis) in Actinopolyspora lacussalsi subsp. righensis.
